# Sp_092510_ozzh targets

Organism: Spinacia oleracea
Source: PlantRegMap
Method: promoter scan with the factor's binding motif, no further support

Genes with the motif in their promoter (1097):
Sp_000060_dkjs, Sp_000110_sjje, Sp_000590_cihg, Sp_000610_fuux, Sp_000640_ugxj, Sp_000770_yiis, Sp_001271z45, Sp_001510_oaws, Sp_001600_gcwk, Sp_002260_zuye, Sp_002270_yfxi, Sp_002480_fihh, Sp_002570_ttmw, Sp_002670_dawm, Sp_002850_zjpf, Sp_002930_cfau, Sp_003180_jdcx, Sp_003210_zohq, Sp_003441z109, Sp_003610_afga, Sp_003690_ifzp, Sp_003870_ondi, Sp_003891z121, Sp_003950_grpd, Sp_004431z139,
Sp_004720_cree, Sp_005510_gyqc, Sp_006060_sazz, Sp_006070_kjke, Sp_006250_autp, Sp_006350_shan, Sp_006920_ijui, Sp_007790_iywn, Sp_008200_nuad, Sp_008250_jpds, Sp_008260_irzk, Sp_008440_uxaj, Sp_008670_dazg, Sp_008681z494, Sp_008920_ahtz, Sp_008990_hyhf, Sp_009310_eehi, Sp_009760_xpro, Sp_009860_gype, Sp_010020_jpho, Sp_010050_yanz, Sp_010080_sgxf, Sp_010250_tjwk, Sp_010300_pmqw, Sp_010320_cysc,
Sp_011790_cung, Sp_011850_cnun, Sp_011860_zezw, Sp_011920_jann, Sp_011981z603, Sp_012170_miks, Sp_012260_msau, Sp_012600_uczs, Sp_013030_aupm, Sp_013170_tsyo, Sp_013320_naof, Sp_013331z653, Sp_013350_dmmu, Sp_013541z663, Sp_013740_rjrf, Sp_013840_mojr, Sp_014260_fahd, Sp_014360_rqos, Sp_014560_mxdg, Sp_014581z696, Sp_014610_izcs, Sp_014720_opwf, Sp_014870_teep, Sp_015510_ozst, Sp_015570_idof,
Sp_015730_nemi, Sp_015790_gdej, Sp_015990_inss, Sp_016211z731, Sp_016340_cazc, Sp_016361z738, Sp_016530_ycon, Sp_016611z744, Sp_016620_iqip, Sp_016680_ojfy, Sp_016750_rczm, Sp_016920_yawm, Sp_017000_yfzn, Sp_017101z764, Sp_017310_mget, Sp_017880_swyz, Sp_018170_depn, Sp_018200_satp, Sp_018270_zrqs, Sp_018400_nujy, Sp_018810_ceaz, Sp_018870_tfgu, Sp_019360_wfou, Sp_019610_fotx, Sp_020090_muce,
Sp_021060_tkfr, Sp_021200_rhgw, Sp_021220_oais, Sp_021360_nhqu, Sp_021450_gxse, Sp_021590_hwsg, Sp_021610_powa, Sp_021680_hcjj, Sp_021760_hkng, Sp_022240_niqy, Sp_022510_stne, Sp_022950_jkcz, Sp_022970_wtgz, Sp_022990_uqrr, Sp_023000_wirp, Sp_023020_fsjn, Sp_023161z914, Sp_023370_iznp, Sp_023800_txop, Sp_023980_swka, Sp_024020_krri, Sp_024050_ykkm, Sp_024301z953, Sp_024741z966, Sp_024830_tazs,
Sp_024890_hxda, Sp_025100_pcos, Sp_025110_iqaf, Sp_025140_mazi, Sp_025530_mcpg, Sp_025781z994, Sp_025890_khyi, Sp_025920_peie, Sp_026131z1008, Sp_026220_mguw, Sp_026590_nrqz, Sp_026990_zcuo, Sp_027020_mjsd, Sp_027500_apyd, Sp_027840_qkng, Sp_027991z1055, Sp_028060_xujd, Sp_028080_hieu, Sp_028870_xigo, Sp_028881z1073, Sp_028900_izxk, Sp_029140_omrg, Sp_029150_dgpr, Sp_029160_arfo, Sp_029211z1087,
Sp_029261z1091, Sp_029550_hqei, Sp_029600_rrar, Sp_029730_hsqr, Sp_029741z1105, Sp_029870_hyoa, Sp_030310_oduc, Sp_030320_sppf, Sp_030520_cfge, Sp_030550_sqjf, Sp_030671z1139, Sp_030690_afhy, Sp_030930_jumq, Sp_030950_ppyq, Sp_031160_ogsa, Sp_031190_zgfh, Sp_031220_eepi, Sp_031510_oiea, Sp_031960_uprm, Sp_032430_tjwu, Sp_032610_ziis, Sp_032840_auit, Sp_033020_iqpn, Sp_033360_iynq, Sp_033821z1232,
Sp_033930_dphp, Sp_034120_aign, Sp_034160_ykec, Sp_034330_kmju, Sp_034460_traz, Sp_035020_xejt, Sp_035240_osox, Sp_035341z1362, Sp_035400_dgwm, Sp_035580_kqim, Sp_036020_cpij, Sp_036050_odsy, Sp_036350_jnui, Sp_036880_sguj, Sp_036960_dipm, Sp_037380_nifd, Sp_037520_gxcn, Sp_037580_idjo, Sp_037780_emxa, Sp_038040_eosd, Sp_038211z1451, Sp_038470_dfya, Sp_038480_mosn, Sp_038600_ehfi, Sp_038840_dqfj,
Sp_039120_ynco, Sp_039240_ajma, Sp_039380_wjqt, Sp_039430_uhrk, Sp_039590_pigj, Sp_040120_nwge, Sp_040131z1504, Sp_040610_sicn, Sp_041350_tsni, Sp_041370_tnfi, Sp_041420_rkes, Sp_041530_gsrw, Sp_041771z1571, Sp_041840_eohx, Sp_042101z1592, Sp_042191z1597, Sp_042241z1606, Sp_042350_rxpc, Sp_042980_unnz, Sp_043070_cugx, Sp_043490_otnx, Sp_043500_rycp, Sp_043521z1650, Sp_043670_kgys, Sp_043970_cfjw,
Sp_044090_zisn, Sp_044530_kwfk, Sp_045450_pyps, Sp_045860_ocnu, Sp_045970_eima, Sp_046180_yxss, Sp_046550_watp, Sp_046730_kynj, Sp_046830_ndji, Sp_046941z1743, Sp_046941z1746, Sp_047390_grip, Sp_047780_fsad, Sp_047950_zske, Sp_048281z1772, Sp_048350_xyhz, Sp_048570_mgha, Sp_049670_iypg, Sp_049731z1816, Sp_049980_gdyj, Sp_050040_pzkc, Sp_050520_sfxp, Sp_050710_kezc, Sp_050810_qjgh, Sp_050890_onwx,
Sp_051430_ckwn, Sp_051460_woiq, Sp_051910_ypoz, Sp_052290_qjrt, Sp_052381z1898, Sp_052511z1903, Sp_052530_udii, Sp_052550_amjc, Sp_052841z1915, Sp_052930_cjcj, Sp_052931z1916, Sp_052960_tidn, Sp_053070_qyqy, Sp_053210_pkrc, Sp_053371z1935, Sp_053411z1938, Sp_053751z1953, Sp_053920_jtzz, Sp_054270_wmty, Sp_054410_gtfu, Sp_054530_kfmj, Sp_054570_ynad, Sp_054930_kycw, Sp_055230_wtkc, Sp_055250_xfdy,
Sp_055380_ihrs, Sp_055660_rras, Sp_055860_gess, Sp_055870_ghue, Sp_055931z2015, Sp_056060_qyoz, Sp_056110_suwa, Sp_056170_xyrd, Sp_056240_sdei, Sp_056560_gowq, Sp_056610_yffq, Sp_056620_kdnk, Sp_056660_kjnp, Sp_056671z2042, Sp_056800_nksd, Sp_056820_fmes, Sp_056930_xtkr, Sp_057391z2077, Sp_057431z2079, Sp_057600_onkq, Sp_057800_qntg, Sp_057821z2093, Sp_057840_eqzm, Sp_058110_xkoz, Sp_058601z2119,
Sp_058721z2127, Sp_058750_jmcr, Sp_058840_fqog, Sp_059300_rdsf, Sp_059380_owtc, Sp_059480_kogt, Sp_060080_sduo, Sp_060480_kmfi, Sp_060981z2179, Sp_061470_dwxh, Sp_061530_pcaq, Sp_061720_qrku, Sp_061930_gcjw, Sp_061960_hxsn, Sp_061980_wfof, Sp_062090_ccxy, Sp_062180_igok, Sp_062460_pafu, Sp_062580_ojqr, Sp_062800_jhai, Sp_062840_qhca, Sp_063010_gqfx, Sp_063340_xkra, Sp_063590_hspp, Sp_063610_ndmj,
Sp_063961z2267, Sp_064020_rckn, Sp_064141z2276, Sp_064380_tshp, Sp_064381z2286, Sp_064600_smnp, Sp_065100_ujja, Sp_065130_xsms, Sp_065210_zdrs, Sp_065350_nfjk, Sp_065400_djzn, Sp_065580_xogu, Sp_065770_wrrc, Sp_065810_anyo, Sp_066041z2331, Sp_066160_rsqp, Sp_066170_jdzd, Sp_066191z2336, Sp_066330_zamk, Sp_066501z2349, Sp_066750_xzus, Sp_066770_wrmp, Sp_067100_sjgc, Sp_067370_hasi, Sp_067600_ayad,
Sp_068180_uufu, Sp_068210_yuio, Sp_068690_tpmx, Sp_068920_foyf, Sp_068930_ucyq, Sp_068990_uzje, Sp_069140_xtjr, Sp_069470_jdou, Sp_069600_uhed, Sp_069620_hews, Sp_069660_poci, Sp_069810_ixjt, Sp_070000_tqta, Sp_070210_tiuu, Sp_070231z2443, Sp_070250_iigh, Sp_070290_yasq, Sp_070361z2446, Sp_070650_qxaa, Sp_070920_xjsg, Sp_071000_ytqc, Sp_071050_nfwt, Sp_071420_cmac, Sp_071600_ifwj, Sp_071610_tutq,
Sp_071670_wpty, Sp_071980_meee, Sp_072020_rukc, Sp_072851z2550, Sp_072930_tcye, Sp_073210_oakz, Sp_073640_oquw, Sp_073940_eoks, Sp_073970_cjpe, Sp_074170_gezz, Sp_074340_fwha, Sp_075320_pizq, Sp_075860_ghyf, Sp_075971z2670, Sp_075980_cnsx, Sp_076590_khot, Sp_076641z2676, Sp_076700_dapp, Sp_076710_aymk, Sp_076900_spkg, Sp_076970_gxzp, Sp_077310_atya, Sp_077740_cpzt, Sp_077901z2695, Sp_078331z2709,
Sp_078671z2722, Sp_078860_wknj, Sp_078980_ctga, Sp_079080_dgpo, Sp_079230_osrp, Sp_080430_kfpf, Sp_080521z2798, Sp_080580_igef, Sp_080641z2809, Sp_080650_ehkf, Sp_080940_xypi, Sp_081150_szix, Sp_081700_neck, Sp_081780_aspu, Sp_082311z2905, Sp_082750_gduw, Sp_082980_pxep, Sp_083070_mwgu, Sp_083350_yipo, Sp_083890_ccxs, Sp_084120_nymi, Sp_084230_fqwx, Sp_084270_ater, Sp_084480_xuac, Sp_085540_tcdn,
Sp_085710_ehhw, Sp_086060_qkce, Sp_086090_yaqk, Sp_086190_tdeg, Sp_086200_ecoy, Sp_086380_kche, Sp_086520_hgsn, Sp_086680_yord, Sp_086790_gfwj, Sp_086851z3083, Sp_087011z3087, Sp_087200_ttuw, Sp_087280_zxro, Sp_087640_gkrd, Sp_087660_rofg, Sp_087670_pyci, Sp_087950_sjjo, Sp_088111z3115, Sp_088490_peum, Sp_088820_mipm, Sp_088880_uogk, Sp_088930_fkjk, Sp_089230_tjyt, Sp_089510_zcfm, Sp_090320_qfne,
Sp_090670_grmq, Sp_090940_utys, Sp_091260_tpch, Sp_091590_impg, Sp_091801z3250, Sp_092450_szjp, Sp_092690_yccy, Sp_092850_wjng, Sp_093050_pwuo, Sp_093570_jahx, Sp_093580_mnkx, Sp_093860_smfz, Sp_094450_sncr, Sp_094570_sqpg, Sp_095170_kstc, Sp_095521z3420, Sp_095660_winy, Sp_096590_qtin, Sp_096800_ixny, Sp_096830_xwgz, Sp_097360_piko, Sp_098041z3523, Sp_098270_nmrh, Sp_098410_wsyo, Sp_098690_xfxk,
Sp_098870_crhf, Sp_099161z3576, Sp_099190_kdyt, Sp_099401z3587, Sp_099470_dtyg, Sp_099530_irgn, Sp_099841z3604, Sp_099980_ryuz, Sp_100000_qogx, Sp_100110_fhgz, Sp_100340_ffnm, Sp_100650_mmsz, Sp_100750_wpda, Sp_100761z3646, Sp_100880_nocc, Sp_101100_jxex, Sp_101231z3669, Sp_102021z3697, Sp_102700_fqtj, Sp_102880_suqq, Sp_103020_cjcu, Sp_103100_thnf, Sp_103120_qdmj, Sp_103200_gtad, Sp_103530_pzxw,
Sp_103610_zzeo, Sp_103800_yxsu, Sp_103820_iwzi, Sp_104210_akai, Sp_104390_ruoy, Sp_104770_aqoe, Sp_104940_ercp, Sp_105760_fxzo, Sp_105771z3831, Sp_105990_urxx, Sp_106170_fhfr, Sp_106280_aywm, Sp_106740_wnas, Sp_107261z3925, Sp_107400_dmew, Sp_107690_nynh, Sp_107740_uiuo, Sp_107870_nafr, Sp_108250_ppnu, Sp_108290_jiie, Sp_108430_wwoc, Sp_109160_yxhe, Sp_109180_umqi, Sp_109190_cfjm, Sp_109270_mrrq,
Sp_109500_rfdz, Sp_109620_ruom, Sp_109780_aygy, Sp_110331z4110, Sp_110600_inta, Sp_110641z4124, Sp_111070_gdwh, Sp_111300_ugoi, Sp_111301z4182, Sp_111421z4200, Sp_111500_pcwo, Sp_111540_tund, Sp_111550_ormc, Sp_111661z4212, Sp_111841z4221, Sp_111901z4222, Sp_112150_wusp, Sp_112181z4230, Sp_112200_ngun, Sp_112460_nfow, Sp_112480_owap, Sp_112500_gpmg, Sp_113030_tjry, Sp_113211z4297, Sp_113540_japs,
Sp_113580_hhpm, Sp_114560_dore, Sp_114870_heda, Sp_115120_pxcs, Sp_115200_fjnd, Sp_115770_ofhy, Sp_115920_orym, Sp_116000_pqax, Sp_116050_txdg, Sp_116230_xspj, Sp_116280_xqyy, Sp_116660_pnqp, Sp_117060_nimq, Sp_117110_cgqx, Sp_117550_para, Sp_117560_andy, Sp_117570_tude, Sp_117961z4489, Sp_118310_xjcc, Sp_118951z4519, Sp_119060_smfy, Sp_120040_icti, Sp_120050_eksz, Sp_120401z4580, Sp_120620_hgom,
Sp_120790_aqgw, Sp_120870_cuca, Sp_121100_wxyi, Sp_121170_ifhk, Sp_121250_szpm, Sp_121611z4612, Sp_121750_satz, Sp_121820_eory, Sp_121900_caha, Sp_121980_whcp, Sp_122050_gdtg, Sp_122250_zmky, Sp_122311z4641, Sp_122330_tsdg, Sp_122990_eues, Sp_122991z4676, Sp_123180_rmoz, Sp_123470_rrnq, Sp_123480_yoww, Sp_123490_rnji, Sp_123520_tyra, Sp_123820_iixs, Sp_124810_yoik, Sp_125520_jgpa, Sp_125550_msrk,
Sp_125650_aiya, Sp_125660_tsgg, Sp_125790_mdyp, Sp_125990_mxyr, Sp_126170_aoto, Sp_126220_goei, Sp_126450_pzhe, Sp_126570_ioem, Sp_126710_szkq, Sp_127091z4823, Sp_127880_hwdi, Sp_128000_grou, Sp_128030_ztpg, Sp_128040_joda, Sp_128080_kicc, Sp_128220_paki, Sp_128560_setc, Sp_129111z4909, Sp_129150_kijo, Sp_129241z4917, Sp_129600_ceoi, Sp_130040_xjci, Sp_130161z4955, Sp_130390_nrqs, Sp_130420_pkgn,
Sp_130560_rugq, Sp_130570_rqgk, Sp_131050_xnjn, Sp_131090_mksk, Sp_131490_mahg, Sp_131720_joed, Sp_131860_urrn, Sp_132040_kcwz, Sp_132140_esxf, Sp_132160_psrc, Sp_132171z5043, Sp_132191z5045, Sp_132280_cdhh, Sp_132330_grxk, Sp_132770_zpjm, Sp_132840_hjjq, Sp_133150_rysa, Sp_133281z5089, Sp_133381z5093, Sp_133560_dkuj, Sp_133580_inkr, Sp_133610_ndak, Sp_134300_iads, Sp_134330_nawt, Sp_134680_rcor,
Sp_134920_hygk, Sp_135240_aqzt, Sp_135540_wuif, Sp_135881z5176, Sp_135921z5180, Sp_136030_jirr, Sp_136080_ncyu, Sp_136090_shge, Sp_136380_asgk, Sp_136481z5209, Sp_136680_mtqy, Sp_137121z5237, Sp_137461z5259, Sp_137731z5266, Sp_138340_kepg, Sp_138451z5292, Sp_138470_xhmi, Sp_138511z5301, Sp_138601z5303, Sp_138610_feys, Sp_138680_azhi, Sp_138720_chiw, Sp_138730_ymnf, Sp_139540_nzqd, Sp_139700_xiou,
Sp_139840_dtfd, Sp_139910_phrk, Sp_140350_udcm, Sp_140390_pdpf, Sp_140571z5412, Sp_140581z5413, Sp_141220_mhgf, Sp_141380_igkc, Sp_141540_ypaz, Sp_141610_mcuc, Sp_141930_xrmq, Sp_141940_sptx, Sp_141941z5467, Sp_142220_tjnn, Sp_142470_mdzt, Sp_142520_wrft, Sp_142580_cksy, Sp_142590_wmne, Sp_142870_nomu, Sp_143150_suqd, Sp_143330_tiqr, Sp_143460_wrig, Sp_143810_mwki, Sp_143831z5555, Sp_143880_siin,
Sp_143951z5559, Sp_144070_tedj, Sp_144590_rgox, Sp_144700_mjsr, Sp_144760_feqt, Sp_145100_eeix, Sp_145271z5635, Sp_145290_wrpa, Sp_145301z5636, Sp_145561z5643, Sp_146301z5686, Sp_146760_gwmz, Sp_147500_iyrj, Sp_147530_yydh, Sp_147720_ruzr, Sp_147810_efda, Sp_147950_jddo, Sp_147970_hgeh, Sp_147990_ianc, Sp_148410_oqmg, Sp_148570_hwqi, Sp_149160_amhg, Sp_149590_ayst, Sp_149621z5877, Sp_149670_accz,
Sp_149750_qspg, Sp_149850_qotm, Sp_150310_hitq, Sp_150360_otuq, Sp_150680_kqch, Sp_150781z5931, Sp_150900_ytip, Sp_150981z5937, Sp_151080_seot, Sp_151230_ehyd, Sp_151580_ujfk, Sp_152200_hcdo, Sp_152671z6022, Sp_153260_qumn, Sp_153470_ochx, Sp_153600_cpgi, Sp_153660_ykfy, Sp_153931z6085, Sp_153971z6091, Sp_154080_owtt, Sp_154350_nupk, Sp_154470_uati, Sp_154830_pxgh, Sp_154850_ifrq, Sp_154910_sums,
Sp_154950_wzqf, Sp_155140_xpwe, Sp_155220_gtmz, Sp_155260_qseg, Sp_155331z6196, Sp_155390_rzqd, Sp_155470_acen, Sp_155690_sqcd, Sp_156150_ogzq, Sp_156210_dxwu, Sp_156431z6291, Sp_156730_dnft, Sp_156890_nmtd, Sp_156990_fuqn, Sp_156991z6310, Sp_157250_jemf, Sp_157670_ouaa, Sp_157890_zgiu, Sp_158010_keog, Sp_158530_xgfh, Sp_158620_jdsz, Sp_158650_pwzk, Sp_158791z6450, Sp_158830_uaec, Sp_158850_ueym,
Sp_158941z6513, Sp_158960_xhke, Sp_159370_mxed, Sp_159470_supg, Sp_159640_wjpu, Sp_159780_fsif, Sp_160500_uhyk, Sp_160600_gcmj, Sp_160770_xczo, Sp_160970_kwaq, Sp_161070_ymaw, Sp_161110_hcwn, Sp_161550_iucq, Sp_161810_ciai, Sp_161901z6678, Sp_162050_cedy, Sp_162231z6690, Sp_162340_oprm, Sp_162460_epug, Sp_162520_xpgx, Sp_162970_sgzq, Sp_162980_cqrt, Sp_163231z6742, Sp_163350_qyiu, Sp_163740_soii,
Sp_163830_wcja, Sp_163870_noif, Sp_163910_imwu, Sp_164140_qpxj, Sp_164190_gdrs, Sp_164391z6975, Sp_164460_sjjt, Sp_164640_kiqi, Sp_164811z7133, Sp_165190_xmsm, Sp_165700_jzkd, Sp_165780_qjjj, Sp_166331z7259, Sp_166501z7267, Sp_166700_qmuh, Sp_166850_zogn, Sp_166910_rtek, Sp_167060_hztm, Sp_167410_upjq, Sp_167420_uijo, Sp_167540_nhuc, Sp_167571z7356, Sp_168360_adzm, Sp_168720_jfsm, Sp_168810_zeap,
Sp_169771z7452, Sp_170411z7481, Sp_170430_qgix, Sp_170660_deur, Sp_170950_hymg, Sp_170980_uajq, Sp_171080_nmqu, Sp_171130_oxqt, Sp_171430_hgfa, Sp_171450_rfaj, Sp_172251z7701, Sp_172290_ifdi, Sp_172301z7706, Sp_172361z7714, Sp_172690_nuic, Sp_172951z7747, Sp_173240_ydtd, Sp_173530_ucyn, Sp_173921z7811, Sp_173960_qnfi, Sp_174020_eyed, Sp_174070_zmku, Sp_174360_ekis, Sp_174441z7898, Sp_174730_uyem,
Sp_175180_ieni, Sp_175201z7957, Sp_175670_ohyt, Sp_175730_gpif, Sp_176241z8025, Sp_176390_tmhd, Sp_176540_ffru, Sp_176850_damw, Sp_177070_cgin, Sp_177820_cxwj, Sp_178680_tiem, Sp_178690_yeoq, Sp_178900_xarj, Sp_178991z8174, Sp_179340_judq, Sp_179360_ntio, Sp_179440_hqfj, Sp_179540_yorh, Sp_179621z8228, Sp_180000_wctm, Sp_180170_rpek, Sp_180221z8310, Sp_181141z8412, Sp_181610_txks, Sp_181770_nrey,
Sp_181790_jczu, Sp_181921z8469, Sp_182060_kjya, Sp_182121z8512, Sp_182190_weur, Sp_182200_cnrn, Sp_182590_yaqo, Sp_182910_epms, Sp_182980_tyze, Sp_183121z8574, Sp_183131z8579, Sp_183181z8650, Sp_183181z8651, Sp_183181z8652, Sp_183240_uenm, Sp_183261z8681, Sp_183330_rqhy, Sp_183400_uoon, Sp_184040_spsk, Sp_184101z8834, Sp_184310_jgnc, Sp_184660_mwkq, Sp_184731z8923, Sp_184860_qaoe, Sp_185060_qnmc,
Sp_185120_gwne, Sp_185390_dzjn, Sp_185490_zyff, Sp_185540_fmxc, Sp_185791z9000, Sp_185800_yetu, Sp_185931z9007, Sp_186040_widp, Sp_186170_offa, Sp_186470_gumk, Sp_187001z9103, Sp_187030_zguw, Sp_187080_ueem, Sp_187360_utgo, Sp_187850_dhzu, Sp_188480_gfcp, Sp_188660_euxp, Sp_188791z9326, Sp_188930_ryfa, Sp_188950_qonj, Sp_189040_oumq, Sp_189300_ukuc, Sp_189690_edms, Sp_189780_nsyc, Sp_189950_eitc,
Sp_190070_zntr, Sp_190210_ztyx, Sp_190290_mnex, Sp_190460_nniq, Sp_190490_akoz, Sp_190600_zfef, Sp_190610_kzew, Sp_190650_wrim, Sp_190710_kfwa, Sp_190790_iwzt, Sp_190900_qtqf, Sp_191370_qugu, Sp_191800_emiw, Sp_191960_ukiy, Sp_192130_jxpf, Sp_192141z9772, Sp_192370_pppg, Sp_192431z9803, Sp_192530_afpp, Sp_192680_ikog, Sp_192810_gzfp, Sp_193060_cmek, Sp_193110_hiyy, Sp_193291z9968, Sp_193480_xysm,
Sp_193760_uwew, Sp_193931z10046, Sp_194110_yreh, Sp_194130_mnge, Sp_194621z10087, Sp_195171z10178, Sp_195250_mkkf, Sp_195670_wppw, Sp_195970_uuyq, Sp_195971z10337, Sp_196000_rznk, Sp_196030_fwdf, Sp_196180_joem, Sp_196250_gcam, Sp_196370_azrf, Sp_196770_xiyf, Sp_197560_okoh, Sp_197670_jnoc, Sp_197980_yapd, Sp_198090_gnmo, Sp_198220_ahji, Sp_198320_jwjz, Sp_199071z10756, Sp_199130_jmta, Sp_199160_xryn,
Sp_199290_efwp, Sp_199430_nsgm, Sp_199621z10934, Sp_199720_gizd, Sp_199880_nmrq, Sp_199930_fefm, Sp_200150_wmcz, Sp_200270_mpzo, Sp_200390_mmmp, Sp_200410_jjqx, Sp_200830_mmxh, Sp_200870_kfyw, Sp_201600_rnxf, Sp_201830_qosc, Sp_201880_jsau, Sp_201951z11157, Sp_202400_jppj, Sp_202720_gghe, Sp_202921z11333, Sp_202921z11334, Sp_203180_aisi, Sp_203270_qwci, Sp_203280_xfcj, Sp_203321z11560, Sp_203490_jgio,
Sp_203810_aoqi, Sp_203811z11627, Sp_204130_pgzp, Sp_204220_impe, Sp_204380_jzxf, Sp_204420_qepu, Sp_204470_cwxi, Sp_204871z11857, Sp_204920_ceyo, Sp_205050_ixnw, Sp_205180_wwud, Sp_205241z11910, Sp_205550_yngr, Sp_205690_wjat, Sp_206350_jczi, Sp_206581z12073, Sp_207111z12139, Sp_207211z12143, Sp_207421z12163, Sp_207441z12164, Sp_207921z12445, Sp_208031z12511, Sp_208031z12525, Sp_208071z12846, Sp_208100_kdmm,
Sp_208181z13021, Sp_208181z13053, Sp_208191z13140, Sp_208331z13664, Sp_208351z13777, Sp_208391z13798, Sp_208410_kizy, Sp_208451z14010, Sp_208491z14154, Sp_208491z14198, Sp_208540_zdyf, Sp_208550_krqp, Sp_208571z14415, Sp_208771z14877, Sp_208781z14928, Sp_208781z15023, Sp_208781z15035, Sp_208801z15109, Sp_208801z15110, Sp_208821z15166, Sp_208871z15307, Sp_208871z15308, Sp_208881z15348, Sp_208921z15404, Sp_208951z15416,
Sp_209081z15731, Sp_209211z15863, Sp_209211z15875, Sp_209211z15880, Sp_209221z15917, Sp_209261z16071, Sp_209350_gmyw, Sp_209450_xqfw, Sp_209561z16311, Sp_209601z16367, Sp_209621z16382, Sp_209621z16383, Sp_209621z16392, Sp_209631z16420, Sp_209751z16516, Sp_209921z16687, Sp_209921z16688, Sp_209970_cfsp, Sp_209981z16722, Sp_210050_pqjy, Sp_210110_puqs, Sp_210211z16835, Sp_210211z16850, Sp_210271z16878, Sp_210441z17067,
Sp_210541z17142, Sp_210621z17212, Sp_210650_ozty, Sp_210701z17257, Sp_210910_eepr, Sp_211180_pzxm, Sp_211391z17514, Sp_211521z17588, Sp_211551z17597, Sp_211901z17755, Sp_212161z17870, Sp_212331z17930, Sp_212450_sokc, Sp_212460_yudp, Sp_212470_xogd, Sp_213040_dmaw, Sp_213060_tqwm, Sp_213150_huyq, Sp_213301z18116, Sp_213460_aqzf, Sp_215780_qcko, Sp_216690_kjja
